# Thhalv10002517m.g targets

Organism: Eutrema salsugineum
Source: PlantRegMap
Method: promoter motif matches that lie in conserved elements or pass the FunTFBS conservation filter

Targets with a functional binding site (FunTFBS) (22):
Thhalv10021243m.g, Thhalv10012910m.g, Thhalv10010293m.g, Thhalv10020528m.g, Thhalv10024248m.g, Thhalv10020785m.g, Thhalv10011956m.g, Thhalv10004605m.g, Thhalv10005717m.g, Thhalv10021443m.g, Thhalv10005588m.g, Thhalv10004652m.g, Thhalv10005358m.g, Thhalv10004449m.g, Thhalv10017833m.g, Thhalv10003983m.g, Thhalv10025974m.g, Thhalv10005092m.g, Thhalv10021522m.g, Thhalv10017915m.g, Thhalv10020196m.g, Thhalv10000614m.g

Targets with a motif in a conserved element (99):
Thhalv10005009m.g Thhalv10006946m.g Thhalv10027518m.g Thhalv10013713m.g Thhalv10005965m.g Thhalv10024964m.g Thhalv10013586m.g Thhalv10016757m.g Thhalv10018020m.g Thhalv10008107m.g Thhalv10021777m.g Thhalv10019690m.g Thhalv10000029m.g Thhalv10014688m.g Thhalv10023004m.g Thhalv10009962m.g Thhalv10010024m.g Thhalv10000639m.g Thhalv10014006m.g Thhalv10017560m.g Thhalv10029522m.g Thhalv10022742m.g Thhalv10014921m.g Thhalv10025765m.g Thhalv10016771m.g
Thhalv10018541m.g Thhalv10025732m.g Thhalv10008398m.g Thhalv10005508m.g Thhalv10025334m.g Thhalv10004899m.g Thhalv10014026m.g Thhalv10024663m.g Thhalv10004053m.g Thhalv10012970m.g Thhalv10025666m.g Thhalv10012925m.g Thhalv10021676m.g Thhalv10007033m.g Thhalv10017484m.g Thhalv10014276m.g Thhalv10024993m.g Thhalv10010715m.g Thhalv10026951m.g Thhalv10024479m.g Thhalv10018278m.g Thhalv10017278m.g Thhalv10007888m.g Thhalv10007192m.g Thhalv10021029m.g
Thhalv10022580m.g Thhalv10007749m.g Thhalv10022191m.g Thhalv10000838m.g Thhalv10001752m.g Thhalv10024301m.g Thhalv10012402m.g Thhalv10008324m.g Thhalv10000109m.g Thhalv10007305m.g Thhalv10011564m.g Thhalv10014094m.g Thhalv10014325m.g Thhalv10005769m.g Thhalv10027463m.g Thhalv10006576m.g Thhalv10018439m.g Thhalv10018664m.g Thhalv10004145m.g Thhalv10011378m.g Thhalv10008277m.g Thhalv10012885m.g Thhalv10004786m.g Thhalv10002978m.g Thhalv10000890m.g
Thhalv10009150m.g Thhalv10017054m.g Thhalv10007892m.g Thhalv10003550m.g Thhalv10007202m.g Thhalv10004566m.g Thhalv10005667m.g Thhalv10008668m.g Thhalv10007061m.g Thhalv10007727m.g Thhalv10017974m.g Thhalv10000879m.g Thhalv10024922m.g Thhalv10010069m.g Thhalv10012545m.g Thhalv10025937m.g Thhalv10016233m.g Thhalv10011816m.g Thhalv10006975m.g Thhalv10021345m.g Thhalv10004310m.g Thhalv10005477m.g Thhalv10018219m.g Thhalv10021307m.g
